Pathway: Degradation of flavonoids - Nakamurella antarctica
KEGG pathway nak00946
Organism: Nakamurella antarctica (Prokaryotes > Bacteria > Actinomycetota > Nakamurella)
Genes are placed on KEGG's reference pathway by orthology. The organism may not use every step.
Only part of this genome's gene assignments is listed here.
Class: Metabolism > Biosynthesis of other secondary metabolites

Flavonoids are polyphenolic compounds with the C6-C3-C6 skeleton structure. Natural flavonoids, including their O-glycoside and C-glycoside forms, are synthesized as plant secondary metabolites and thus ubiquitously found in foods of plant origin. Because of the potential health benefits of dietary flavonoids, there has been much interest in characterizing the involvement of gut microbiome and identifying key metabolites and their interactions. For example, equol metabolized from soy products is known to have estrogenic activity.

Reactions:
  Daidzin => Daidzein. Daidzin + H2O <=> Daidzein + beta-D-Glucose (R13051, EC 3.2.1.21). Catalysed by beta-glucosidase: EH165_11470, EH165_13645.
  Genistin => Genistein. Genistin + H2O <=> Genistein + beta-D-Glucose (R13052, EC 3.2.1.21). Catalysed by beta-glucosidase: EH165_11470, EH165_13645.
  Isoquercitrin => Quercetin. Isoquercitrin + H2O <=> Quercetin + beta-D-Glucose (R13065, EC 3.2.1.21). Catalysed by beta-glucosidase: EH165_11470, EH165_13645.
  Naringenin 7-O-beta-D-glucoside => Naringenin. Naringenin 7-O-beta-D-glucoside + H2O <=> Naringenin + beta-D-Glucose (R13081, EC 3.2.1.21). Catalysed by beta-glucosidase: EH165_11470, EH165_13645.
